Glycerolipid metabolism in Komagataella pastoris (genes given as their S. cerevisiae orthologs) (part 1 of 5)
Subsystem of ecModel (Yeast-Species-GEMs, ec_Komagataella_pastoris_GEM), a genome-scale metabolic model of Komagataella pastoris (genes given as their S. cerevisiae orthologs). It holds 495 reactions and 17 genes.

1. aldehyde dehydrogenase (2-methylbutanol, NADP) (arm) (arm_r_0168)
   2-methylbutanal + H+ + NADPH => pmet_r_0168  (cytoplasm)
   Genes: ADH7 or GCY1

2. aldehyde dehydrogenase (2-methylbutanol, NADP) (No1) (r_0168No1)
   pmet_r_0168 + 1.7581e-06 prot_P25377 => 2-methylbutanol + NADP(+)  (cytoplasm)
   Genes: ADH7

3. aldehyde dehydrogenase (acetaldehyde, NADP) (No1) (r_0173No1)
   acetaldehyde + H2O + NADP(+) + 7.7375e-06 prot_P40047 => acetate + 2 H+ + NADPH  (cytoplasm)
   Genes: ALD5

4. aldehyde dehydrogenase (indole-3-acetaldehyde, NADP) (No1) (r_0177No1)
   H2O + indol-3-ylacetaldehyde + NADP(+) + 5.2411e-06 prot_P40047 => 2 H+ + indole-3-acetate + NADPH  (cytoplasm)
   Genes: ALD5

5. glycerol dehydrogenase (NADP-dependent) (No1) (r_0487No1)
   glycerol + NADP(+) + 1.3741e-05 prot_P14065 => glycerone + H+ + NADPH  (cytoplasm)
   Genes: GCY1

6. dihydroxyacetone kinase (No1) (r_0354No1)
   ATP + glycerone + 1.1564e-05 prot_P43550 => ADP + dihydroxyacetone phosphate + H+  (cytoplasm)
   Genes: DAK2

7. aldehyde dehydrogenase (2-methylbutanol, NADP) (No2) (r_0168No2)
   1.3741e-05 prot_P14065 + pmet_r_0168 => 2-methylbutanol + NADP(+)  (cytoplasm)
   Genes: GCY1

8. aldehyde dehydrogenase (2-phenylethanol, NADP) (No1) (r_0171No1)
   H+ + NADPH + phenylacetaldehyde + 1.7581e-06 prot_P25377 => 2-phenylethanol + NADP(+)  (cytoplasm)
   Genes: ADH7

9. aldehyde dehydrogenase (acetylaldehyde, NAD) (No1) (r_0174No1)
   acetaldehyde [mitochondrion] + H2O [mitochondrion] + NAD [mitochondrion] + 7.7375e-06 prot_P40047 [cytoplasm] => acetate [mitochondrion] + 2 H+ [mitochondrion] + NADH [mitochondrion]
   Genes: ALD5

10. aldehyde dehydrogenase (acetylaldehyde, NADP) (No1) (r_0175No1)
   acetaldehyde [mitochondrion] + H2O [mitochondrion] + NADP(+) [mitochondrion] + 7.7375e-06 prot_P40047 [cytoplasm] => acetate [mitochondrion] + 2 H+ [mitochondrion] + NADPH [mitochondrion]
   Genes: ALD5

11. aldehyde dehydrogenase (indole-3-acetaldehyde, NAD) (No1) (r_0176No1)
   H2O [mitochondrion] + indol-3-ylacetaldehyde [mitochondrion] + NAD [mitochondrion] + 5.2411e-06 prot_P40047 [cytoplasm] => 2 H+ [mitochondrion] + indole-3-acetate [mitochondrion] + NADH [mitochondrion]
   Genes: ALD5

12. aldehyde dehydrogenase (indole-3-acetaldehyde, NADP) (No1) (r_0178No1)
   H2O [mitochondrion] + indol-3-ylacetaldehyde [mitochondrion] + NADP(+) [mitochondrion] + 5.2411e-06 prot_P40047 [cytoplasm] => 2 H+ [mitochondrion] + indole-3-acetate [mitochondrion] + NADPH [mitochondrion]
   Genes: ALD5

13. aldehyde dehydrogenase (isoamyl alcohol, NADP) (No1) (r_0181No1)
   3-methylbutanal + H+ + NADPH + 2.8993e-08 prot_P25377 => isoamylol + NADP(+)  (cytoplasm)
   Genes: ADH7

14. aldehyde dehydrogenase (isobutyl alcohol, NADP) (No1) (r_0184No1)
   H+ + isobutyraldehyde + NADPH + 1.7581e-06 prot_P25377 => isobutanol + NADP(+)  (cytoplasm)
   Genes: ADH7

15. Aminobutyraldehyde dehydrogenase (No1) (r_0201No1)
   4-aminobutanal [mitochondrion] + H2O [mitochondrion] + NAD [mitochondrion] + 5.2411e-06 prot_P40047 [cytoplasm] => gamma-aminobutyrate [mitochondrion] + 2 H+ [mitochondrion] + NADH [mitochondrion]
   Genes: ALD5

16. glycerol-3-phosphate acyltransferase (16:0), ER membrane (No1) (r_2308No1)
   palmitoyl-CoA [endoplasmic reticulum membrane] + glycerol 3-phosphate [endoplasmic reticulum membrane] + 0.0030259 prot_P32784 [cytoplasm] => CoA [endoplasmic reticulum membrane] + 1-acyl-sn-glycerol 3-phosphate (16:0) [endoplasmic reticulum membrane]
   Genes: SCT1

17. 1-acyl-sn-glycerol-3-phosphate acyltransferase (1-16:0, 2-16:1), ER membrane (No1) (r_2332No1)
   palmitoleoyl-CoA(4-) [endoplasmic reticulum membrane] + 1-acyl-sn-glycerol 3-phosphate (16:0) [endoplasmic reticulum membrane] + 8.2305e-06 prot_Q08548 [cytoplasm] => CoA [endoplasmic reticulum membrane] + phosphatidate (1-16:0, 2-16:1) [endoplasmic reticulum membrane]
   Genes: ALE1

18. PA phosphatase (1-16:0, 2-16:1), ER membrane (No1) (r_2344No1)
   H2O [endoplasmic reticulum membrane] + phosphatidate (1-16:0, 2-16:1) [endoplasmic reticulum membrane] + 7.8468e-07 prot_P32567 [cytoplasm] => phosphate [endoplasmic reticulum membrane] + diglyceride (1-16:0, 2-16:1) [endoplasmic reticulum membrane]
   Genes: PAH1

19. diacylglycerol acyltransferase (1-16:0, 2-16:1, 3-16:0), ER membrane (No1) (r_2368No1)
   palmitoyl-CoA [endoplasmic reticulum membrane] + diglyceride (1-16:0, 2-16:1) [endoplasmic reticulum membrane] + 2.69e-08 prot_P53629 [cytoplasm] => CoA [endoplasmic reticulum membrane] + triglyceride (1-16:0, 2-16:1, 3-16:0) [endoplasmic reticulum membrane]
   Genes: ARE2

20. diacylglycerol acyltransferase (1-16:0, 2-16:1, 3-16:1), ER membrane (No1) (r_2376No1)
   palmitoleoyl-CoA(4-) [endoplasmic reticulum membrane] + diglyceride (1-16:0, 2-16:1) [endoplasmic reticulum membrane] + 2.69e-08 prot_P53629 [cytoplasm] => CoA [endoplasmic reticulum membrane] + triglyceride (1-16:0, 2-16:1, 3-16:1) [endoplasmic reticulum membrane]
   Genes: ARE2

21. PE (1-16:0, 2-16:1) diacylglycerol (1-16:0, 2-16:1) acyltransferase, ER membrane (reversible) (No1) (r_2884_REVNo1)
   triglyceride (1-16:0, 2-16:1, 3-16:1) [endoplasmic reticulum membrane] + 1-acylglycerophosphoethanolamine (16:0) [endoplasmic reticulum membrane] + 0.080221 prot_P40345 [cytoplasm] => diglyceride (1-16:0, 2-16:1) [endoplasmic reticulum membrane] + phosphatidylethanolamine (1-16:0, 2-16:1) [endoplasmic reticulum membrane]
   Genes: LRO1

22. diacylglycerol acyltransferase (1-16:0, 2-16:1, 3-18:0), ER membrane (No1) (r_2384No1)
   stearoyl-CoA [endoplasmic reticulum membrane] + diglyceride (1-16:0, 2-16:1) [endoplasmic reticulum membrane] + 2.69e-08 prot_P53629 [cytoplasm] => CoA [endoplasmic reticulum membrane] + triglyceride (1-16:0, 2-16:1, 3-18:0) [endoplasmic reticulum membrane]
   Genes: ARE2

23. diacylglycerol acyltransferase (1-16:0, 2-16:1, 3-18:1), ER membrane (No1) (r_2392No1)
   oleoyl-CoA [endoplasmic reticulum membrane] + diglyceride (1-16:0, 2-16:1) [endoplasmic reticulum membrane] + 2.69e-08 prot_P53629 [cytoplasm] => CoA [endoplasmic reticulum membrane] + triglyceride (1-16:0, 2-16:1, 3-18:1) [endoplasmic reticulum membrane]
   Genes: ARE2

24. PE (1-16:0, 2-18:1) diacylglycerol (1-16:0, 2-16:1) acyltransferase, ER membrane (reversible) (No1) (r_2888_REVNo1)
   triglyceride (1-16:0, 2-16:1, 3-18:1) [endoplasmic reticulum membrane] + 1-acylglycerophosphoethanolamine (16:0) [endoplasmic reticulum membrane] + 0.080221 prot_P40345 [cytoplasm] => diglyceride (1-16:0, 2-16:1) [endoplasmic reticulum membrane] + phosphatidylethanolamine (1-16:0, 2-18:1) [endoplasmic reticulum membrane]
   Genes: LRO1

25. PE (1-16:0, 2-16:1) diacylglycerol (1-16:0, 2-16:1) acyltransferase, ER membrane (No1) (r_2884No1)
   diglyceride (1-16:0, 2-16:1) [endoplasmic reticulum membrane] + phosphatidylethanolamine (1-16:0, 2-16:1) [endoplasmic reticulum membrane] + 0.080221 prot_P40345 [cytoplasm] => triglyceride (1-16:0, 2-16:1, 3-16:1) [endoplasmic reticulum membrane] + 1-acylglycerophosphoethanolamine (16:0) [endoplasmic reticulum membrane]
   Genes: LRO1

26. PE (1-16:1, 2-16:1) diacylglycerol (1-16:0, 2-16:1) acyltransferase, ER membrane (reversible) (No1) (r_2885_REVNo1)
   triglyceride (1-16:0, 2-16:1, 3-16:1) [endoplasmic reticulum membrane] + 1-acylglycerophosphoethanolamine (16:1) [endoplasmic reticulum membrane] + 0.080221 prot_P40345 [cytoplasm] => diglyceride (1-16:0, 2-16:1) [endoplasmic reticulum membrane] + phosphatidylethanolamine (1-16:1, 2-16:1) [endoplasmic reticulum membrane]
   Genes: LRO1

27. PE (1-16:1, 2-16:1) diacylglycerol (1-16:0, 2-16:1) acyltransferase, ER membrane (No1) (r_2885No1)
   diglyceride (1-16:0, 2-16:1) [endoplasmic reticulum membrane] + phosphatidylethanolamine (1-16:1, 2-16:1) [endoplasmic reticulum membrane] + 0.080221 prot_P40345 [cytoplasm] => triglyceride (1-16:0, 2-16:1, 3-16:1) [endoplasmic reticulum membrane] + 1-acylglycerophosphoethanolamine (16:1) [endoplasmic reticulum membrane]
   Genes: LRO1

28. PE (1-18:0, 2-16:1) diacylglycerol (1-16:0, 2-16:1) acyltransferase, ER membrane (reversible) (No1) (r_2886_REVNo1)
   triglyceride (1-16:0, 2-16:1, 3-16:1) [endoplasmic reticulum membrane] + 1-acylglycerophosphoethanolamine (18:0) [endoplasmic reticulum membrane] + 0.080221 prot_P40345 [cytoplasm] => diglyceride (1-16:0, 2-16:1) [endoplasmic reticulum membrane] + phosphatidylethanolamine (1-18:0, 2-16:1) [endoplasmic reticulum membrane]
   Genes: LRO1

29. PE (1-18:0, 2-16:1) diacylglycerol (1-16:0, 2-16:1) acyltransferase, ER membrane (No1) (r_2886No1)
   diglyceride (1-16:0, 2-16:1) [endoplasmic reticulum membrane] + phosphatidylethanolamine (1-18:0, 2-16:1) [endoplasmic reticulum membrane] + 0.080221 prot_P40345 [cytoplasm] => triglyceride (1-16:0, 2-16:1, 3-16:1) [endoplasmic reticulum membrane] + 1-acylglycerophosphoethanolamine (18:0) [endoplasmic reticulum membrane]
   Genes: LRO1

30. PE (1-18:1, 2-16:1) diacylglycerol (1-16:0, 2-16:1) acyltransferase, ER membrane (reversible) (No1) (r_2887_REVNo1)
   triglyceride (1-16:0, 2-16:1, 3-16:1) [endoplasmic reticulum membrane] + 1-acylglycerophosphoethanolamine (18:1) [endoplasmic reticulum membrane] + 0.080221 prot_P40345 [cytoplasm] => diglyceride (1-16:0, 2-16:1) [endoplasmic reticulum membrane] + phosphatidylethanolamine (1-18:1, 2-16:1) [endoplasmic reticulum membrane]
   Genes: LRO1

31. PE (1-18:1, 2-16:1) diacylglycerol (1-16:0, 2-16:1) acyltransferase, ER membrane (No1) (r_2887No1)
   diglyceride (1-16:0, 2-16:1) [endoplasmic reticulum membrane] + phosphatidylethanolamine (1-18:1, 2-16:1) [endoplasmic reticulum membrane] + 0.080221 prot_P40345 [cytoplasm] => triglyceride (1-16:0, 2-16:1, 3-16:1) [endoplasmic reticulum membrane] + 1-acylglycerophosphoethanolamine (18:1) [endoplasmic reticulum membrane]
   Genes: LRO1

32. PC (1-16:0, 2-16:1) diacylglycerol (1-16:0, 2-16:1) acyltransferase, ER membrane (reversible) (No1) (r_2948_REVNo1)
   triglyceride (1-16:0, 2-16:1, 3-16:1) [endoplasmic reticulum membrane] + 1-acylglycerophosphocholine (16:0) [endoplasmic reticulum membrane] + 0.080221 prot_P40345 [cytoplasm] => diglyceride (1-16:0, 2-16:1) [endoplasmic reticulum membrane] + phosphatidylcholine (1-16:0, 2-16:1) [endoplasmic reticulum membrane]
   Genes: LRO1

33. PE (1-16:0, 2-18:1) diacylglycerol (1-16:0, 2-16:1) acyltransferase, ER membrane (No1) (r_2888No1)
   diglyceride (1-16:0, 2-16:1) [endoplasmic reticulum membrane] + phosphatidylethanolamine (1-16:0, 2-18:1) [endoplasmic reticulum membrane] + 0.080221 prot_P40345 [cytoplasm] => triglyceride (1-16:0, 2-16:1, 3-18:1) [endoplasmic reticulum membrane] + 1-acylglycerophosphoethanolamine (16:0) [endoplasmic reticulum membrane]
   Genes: LRO1

34. PE (1-16:1, 2-18:1) diacylglycerol (1-16:0, 2-16:1) acyltransferase, ER membrane (reversible) (No1) (r_2889_REVNo1)
   triglyceride (1-16:0, 2-16:1, 3-18:1) [endoplasmic reticulum membrane] + 1-acylglycerophosphoethanolamine (16:1) [endoplasmic reticulum membrane] + 0.080221 prot_P40345 [cytoplasm] => diglyceride (1-16:0, 2-16:1) [endoplasmic reticulum membrane] + phosphatidylethanolamine (1-16:1, 2-18:1) [endoplasmic reticulum membrane]
   Genes: LRO1

35. PE (1-16:1, 2-18:1) diacylglycerol (1-16:0, 2-16:1) acyltransferase, ER membrane (No1) (r_2889No1)
   diglyceride (1-16:0, 2-16:1) [endoplasmic reticulum membrane] + phosphatidylethanolamine (1-16:1, 2-18:1) [endoplasmic reticulum membrane] + 0.080221 prot_P40345 [cytoplasm] => triglyceride (1-16:0, 2-16:1, 3-18:1) [endoplasmic reticulum membrane] + 1-acylglycerophosphoethanolamine (16:1) [endoplasmic reticulum membrane]
   Genes: LRO1

36. PE (1-18:0, 2-18:1) diacylglycerol (1-16:0, 2-16:1) acyltransferase, ER membrane (reversible) (No1) (r_2890_REVNo1)
   triglyceride (1-16:0, 2-16:1, 3-18:1) [endoplasmic reticulum membrane] + 1-acylglycerophosphoethanolamine (18:0) [endoplasmic reticulum membrane] + 0.080221 prot_P40345 [cytoplasm] => diglyceride (1-16:0, 2-16:1) [endoplasmic reticulum membrane] + phosphatidylethanolamine (1-18:0, 2-18:1) [endoplasmic reticulum membrane]
   Genes: LRO1

37. PE (1-18:0, 2-18:1) diacylglycerol (1-16:0, 2-16:1) acyltransferase, ER membrane (No1) (r_2890No1)
   diglyceride (1-16:0, 2-16:1) [endoplasmic reticulum membrane] + phosphatidylethanolamine (1-18:0, 2-18:1) [endoplasmic reticulum membrane] + 0.080221 prot_P40345 [cytoplasm] => triglyceride (1-16:0, 2-16:1, 3-18:1) [endoplasmic reticulum membrane] + 1-acylglycerophosphoethanolamine (18:0) [endoplasmic reticulum membrane]
   Genes: LRO1

38. PE (1-18:1, 2-18:1) diacylglycerol (1-16:0, 2-16:1) acyltransferase, ER membrane (reversible) (No1) (r_2891_REVNo1)
   triglyceride (1-16:0, 2-16:1, 3-18:1) [endoplasmic reticulum membrane] + 1-acylglycerophosphoethanolamine (18:1) [endoplasmic reticulum membrane] + 0.080221 prot_P40345 [cytoplasm] => diglyceride (1-16:0, 2-16:1) [endoplasmic reticulum membrane] + phosphatidylethanolamine (1-18:1, 2-18:1) [endoplasmic reticulum membrane]
   Genes: LRO1

39. PE (1-18:1, 2-18:1) diacylglycerol (1-16:0, 2-16:1) acyltransferase, ER membrane (No1) (r_2891No1)
   diglyceride (1-16:0, 2-16:1) [endoplasmic reticulum membrane] + phosphatidylethanolamine (1-18:1, 2-18:1) [endoplasmic reticulum membrane] + 0.080221 prot_P40345 [cytoplasm] => triglyceride (1-16:0, 2-16:1, 3-18:1) [endoplasmic reticulum membrane] + 1-acylglycerophosphoethanolamine (18:1) [endoplasmic reticulum membrane]
   Genes: LRO1

40. PC (1-16:0, 2-18:1) diacylglycerol (1-16:0, 2-16:1) acyltransferase, ER membrane (reversible) (No1) (r_2952_REVNo1)
   triglyceride (1-16:0, 2-16:1, 3-18:1) [endoplasmic reticulum membrane] + 1-acylglycerophosphocholine (16:0) [endoplasmic reticulum membrane] + 0.080221 prot_P40345 [cytoplasm] => diglyceride (1-16:0, 2-16:1) [endoplasmic reticulum membrane] + phosphatidylcholine (1-16:0, 2-18:1) [endoplasmic reticulum membrane]
   Genes: LRO1

41. PC (1-16:0, 2-16:1) diacylglycerol (1-16:0, 2-16:1) acyltransferase, ER membrane (No1) (r_2948No1)
   diglyceride (1-16:0, 2-16:1) [endoplasmic reticulum membrane] + phosphatidylcholine (1-16:0, 2-16:1) [endoplasmic reticulum membrane] + 0.080221 prot_P40345 [cytoplasm] => triglyceride (1-16:0, 2-16:1, 3-16:1) [endoplasmic reticulum membrane] + 1-acylglycerophosphocholine (16:0) [endoplasmic reticulum membrane]
   Genes: LRO1

42. PC (1-16:1, 2-16:1) diacylglycerol (1-16:0, 2-16:1) acyltransferase, ER membrane (reversible) (No1) (r_2949_REVNo1)
   triglyceride (1-16:0, 2-16:1, 3-16:1) [endoplasmic reticulum membrane] + 1-acylglycerophosphocholine (16:1) [endoplasmic reticulum membrane] + 0.080221 prot_P40345 [cytoplasm] => diglyceride (1-16:0, 2-16:1) [endoplasmic reticulum membrane] + phosphatidylcholine (1-16:1, 2-16:1) [endoplasmic reticulum membrane]
   Genes: LRO1

43. PC (1-16:1, 2-16:1) diacylglycerol (1-16:0, 2-16:1) acyltransferase, ER membrane (No1) (r_2949No1)
   diglyceride (1-16:0, 2-16:1) [endoplasmic reticulum membrane] + phosphatidylcholine (1-16:1, 2-16:1) [endoplasmic reticulum membrane] + 0.080221 prot_P40345 [cytoplasm] => triglyceride (1-16:0, 2-16:1, 3-16:1) [endoplasmic reticulum membrane] + 1-acylglycerophosphocholine (16:1) [endoplasmic reticulum membrane]
   Genes: LRO1

44. PC (1-18:0, 2-16:1) diacylglycerol (1-16:0, 2-16:1) acyltransferase, ER membrane (reversible) (No1) (r_2950_REVNo1)
   triglyceride (1-16:0, 2-16:1, 3-16:1) [endoplasmic reticulum membrane] + 1-acylglycerophosphocholine (18:0) [endoplasmic reticulum membrane] + 0.080221 prot_P40345 [cytoplasm] => diglyceride (1-16:0, 2-16:1) [endoplasmic reticulum membrane] + phosphatidylcholine (1-18:0, 2-16:1) [endoplasmic reticulum membrane]
   Genes: LRO1

45. PC (1-18:0, 2-16:1) diacylglycerol (1-16:0, 2-16:1) acyltransferase, ER membrane (No1) (r_2950No1)
   diglyceride (1-16:0, 2-16:1) [endoplasmic reticulum membrane] + phosphatidylcholine (1-18:0, 2-16:1) [endoplasmic reticulum membrane] + 0.080221 prot_P40345 [cytoplasm] => triglyceride (1-16:0, 2-16:1, 3-16:1) [endoplasmic reticulum membrane] + 1-acylglycerophosphocholine (18:0) [endoplasmic reticulum membrane]
   Genes: LRO1

46. PC (1-18:1, 2-16:1) diacylglycerol (1-16:0, 2-16:1) acyltransferase, ER membrane (reversible) (No1) (r_2951_REVNo1)
   triglyceride (1-16:0, 2-16:1, 3-16:1) [endoplasmic reticulum membrane] + 1-acylglycerophosphocholine (18:1) [endoplasmic reticulum membrane] + 0.080221 prot_P40345 [cytoplasm] => diglyceride (1-16:0, 2-16:1) [endoplasmic reticulum membrane] + phosphatidylcholine (1-18:1, 2-16:1) [endoplasmic reticulum membrane]
   Genes: LRO1

47. PC (1-18:1, 2-16:1) diacylglycerol (1-16:0, 2-16:1) acyltransferase, ER membrane (No1) (r_2951No1)
   diglyceride (1-16:0, 2-16:1) [endoplasmic reticulum membrane] + phosphatidylcholine (1-18:1, 2-16:1) [endoplasmic reticulum membrane] + 0.080221 prot_P40345 [cytoplasm] => triglyceride (1-16:0, 2-16:1, 3-16:1) [endoplasmic reticulum membrane] + 1-acylglycerophosphocholine (18:1) [endoplasmic reticulum membrane]
   Genes: LRO1

48. PC (1-18:1, 2-18:1) diacylglycerol (1-16:0, 2-16:1) acyltransferase, ER membrane (reversible) (No1) (r_2955_REVNo1)
   triglyceride (1-16:0, 2-16:1, 3-18:1) [endoplasmic reticulum membrane] + 1-acylglycerophosphocholine (18:1) [endoplasmic reticulum membrane] + 0.080221 prot_P40345 [cytoplasm] => diglyceride (1-16:0, 2-16:1) [endoplasmic reticulum membrane] + phosphatidylcholine (1-18:1, 2-18:1) [endoplasmic reticulum membrane]
   Genes: LRO1

49. PC (1-16:0, 2-18:1) diacylglycerol (1-16:0, 2-16:1) acyltransferase, ER membrane (No1) (r_2952No1)
   diglyceride (1-16:0, 2-16:1) [endoplasmic reticulum membrane] + phosphatidylcholine (1-16:0, 2-18:1) [endoplasmic reticulum membrane] + 0.080221 prot_P40345 [cytoplasm] => triglyceride (1-16:0, 2-16:1, 3-18:1) [endoplasmic reticulum membrane] + 1-acylglycerophosphocholine (16:0) [endoplasmic reticulum membrane]
   Genes: LRO1

50. PC (1-16:1, 2-18:1) diacylglycerol (1-16:0, 2-16:1) acyltransferase, ER membrane (reversible) (No1) (r_2953_REVNo1)
   triglyceride (1-16:0, 2-16:1, 3-18:1) [endoplasmic reticulum membrane] + 1-acylglycerophosphocholine (16:1) [endoplasmic reticulum membrane] + 0.080221 prot_P40345 [cytoplasm] => diglyceride (1-16:0, 2-16:1) [endoplasmic reticulum membrane] + phosphatidylcholine (1-16:1, 2-18:1) [endoplasmic reticulum membrane]
   Genes: LRO1

51. PC (1-16:1, 2-18:1) diacylglycerol (1-16:0, 2-16:1) acyltransferase, ER membrane (No1) (r_2953No1)
   diglyceride (1-16:0, 2-16:1) [endoplasmic reticulum membrane] + phosphatidylcholine (1-16:1, 2-18:1) [endoplasmic reticulum membrane] + 0.080221 prot_P40345 [cytoplasm] => triglyceride (1-16:0, 2-16:1, 3-18:1) [endoplasmic reticulum membrane] + 1-acylglycerophosphocholine (16:1) [endoplasmic reticulum membrane]
   Genes: LRO1

52. PC (1-18:0, 2-18:1) diacylglycerol (1-16:0, 2-16:1) acyltransferase, ER membrane (reversible) (No1) (r_2954_REVNo1)
   triglyceride (1-16:0, 2-16:1, 3-18:1) [endoplasmic reticulum membrane] + 1-acylglycerophosphocholine (18:0) [endoplasmic reticulum membrane] + 0.080221 prot_P40345 [cytoplasm] => diglyceride (1-16:0, 2-16:1) [endoplasmic reticulum membrane] + phosphatidylcholine (1-18:0, 2-18:1) [endoplasmic reticulum membrane]
   Genes: LRO1

53. PC (1-18:0, 2-18:1) diacylglycerol (1-16:0, 2-16:1) acyltransferase, ER membrane (No1) (r_2954No1)
   diglyceride (1-16:0, 2-16:1) [endoplasmic reticulum membrane] + phosphatidylcholine (1-18:0, 2-18:1) [endoplasmic reticulum membrane] + 0.080221 prot_P40345 [cytoplasm] => triglyceride (1-16:0, 2-16:1, 3-18:1) [endoplasmic reticulum membrane] + 1-acylglycerophosphocholine (18:0) [endoplasmic reticulum membrane]
   Genes: LRO1

54. PC (1-18:0, 2-16:1) diacylglycerol (1-16:1, 2-16:1) acyltransferase, ER membrane (reversible) (No1) (r_2958_REVNo1)
   triglyceride (1-16:1, 2-16:1, 3-16:1) [endoplasmic reticulum membrane] + 1-acylglycerophosphocholine (18:0) [endoplasmic reticulum membrane] + 0.080221 prot_P40345 [cytoplasm] => diglyceride (1-16:1, 2-16:1) [endoplasmic reticulum membrane] + phosphatidylcholine (1-18:0, 2-16:1) [endoplasmic reticulum membrane]
   Genes: LRO1

55. diacylglycerol acyltransferase (1-16:1, 2-16:1, 3-16:0), ER membrane (No1) (r_2370No1)
   palmitoyl-CoA [endoplasmic reticulum membrane] + diglyceride (1-16:1, 2-16:1) [endoplasmic reticulum membrane] + 2.69e-08 prot_P53629 [cytoplasm] => CoA [endoplasmic reticulum membrane] + triglyceride (1-16:1, 2-16:1, 3-16:0) [endoplasmic reticulum membrane]
   Genes: ARE2

56. diacylglycerol acyltransferase (1-16:1, 2-16:1, 3-16:1), ER membrane (No1) (r_2378No1)
   palmitoleoyl-CoA(4-) [endoplasmic reticulum membrane] + diglyceride (1-16:1, 2-16:1) [endoplasmic reticulum membrane] + 2.69e-08 prot_P53629 [cytoplasm] => CoA [endoplasmic reticulum membrane] + triglyceride (1-16:1, 2-16:1, 3-16:1) [endoplasmic reticulum membrane]
   Genes: ARE2

57. PE (1-16:0, 2-16:1) diacylglycerol (1-16:1, 2-16:1) acyltransferase, ER membrane (reversible) (No1) (r_2892_REVNo1)
   triglyceride (1-16:1, 2-16:1, 3-16:1) [endoplasmic reticulum membrane] + 1-acylglycerophosphoethanolamine (16:0) [endoplasmic reticulum membrane] + 0.080221 prot_P40345 [cytoplasm] => diglyceride (1-16:1, 2-16:1) [endoplasmic reticulum membrane] + phosphatidylethanolamine (1-16:0, 2-16:1) [endoplasmic reticulum membrane]
   Genes: LRO1

58. diacylglycerol acyltransferase (1-16:1, 2-16:1, 3-18:0), ER membrane (No1) (r_2386No1)
   stearoyl-CoA [endoplasmic reticulum membrane] + diglyceride (1-16:1, 2-16:1) [endoplasmic reticulum membrane] + 2.69e-08 prot_P53629 [cytoplasm] => CoA [endoplasmic reticulum membrane] + triglyceride (1-16:1, 2-16:1, 3-18:0) [endoplasmic reticulum membrane]
   Genes: ARE2

59. diacylglycerol acyltransferase (1-16:1, 2-16:1, 3-18:1), ER membrane (No1) (r_2394No1)
   oleoyl-CoA [endoplasmic reticulum membrane] + diglyceride (1-16:1, 2-16:1) [endoplasmic reticulum membrane] + 2.69e-08 prot_P53629 [cytoplasm] => CoA [endoplasmic reticulum membrane] + triglyceride (1-16:1, 2-16:1, 3-18:1) [endoplasmic reticulum membrane]
   Genes: ARE2

60. PE (1-16:0, 2-18:1) diacylglycerol (1-16:1, 2-16:1) acyltransferase, ER membrane (reversible) (No1) (r_2896_REVNo1)
   triglyceride (1-16:1, 2-16:1, 3-18:1) [endoplasmic reticulum membrane] + 1-acylglycerophosphoethanolamine (16:0) [endoplasmic reticulum membrane] + 0.080221 prot_P40345 [cytoplasm] => diglyceride (1-16:1, 2-16:1) [endoplasmic reticulum membrane] + phosphatidylethanolamine (1-16:0, 2-18:1) [endoplasmic reticulum membrane]
   Genes: LRO1

61. PE (1-16:0, 2-16:1) diacylglycerol (1-16:1, 2-16:1) acyltransferase, ER membrane (No1) (r_2892No1)
   diglyceride (1-16:1, 2-16:1) [endoplasmic reticulum membrane] + phosphatidylethanolamine (1-16:0, 2-16:1) [endoplasmic reticulum membrane] + 0.080221 prot_P40345 [cytoplasm] => triglyceride (1-16:1, 2-16:1, 3-16:1) [endoplasmic reticulum membrane] + 1-acylglycerophosphoethanolamine (16:0) [endoplasmic reticulum membrane]
   Genes: LRO1

62. PE (1-16:1, 2-16:1) diacylglycerol (1-16:1, 2-16:1) acyltransferase, ER membrane (reversible) (No1) (r_2893_REVNo1)
   triglyceride (1-16:1, 2-16:1, 3-16:1) [endoplasmic reticulum membrane] + 1-acylglycerophosphoethanolamine (16:1) [endoplasmic reticulum membrane] + 0.080221 prot_P40345 [cytoplasm] => diglyceride (1-16:1, 2-16:1) [endoplasmic reticulum membrane] + phosphatidylethanolamine (1-16:1, 2-16:1) [endoplasmic reticulum membrane]
   Genes: LRO1

63. PE (1-16:1, 2-16:1) diacylglycerol (1-16:1, 2-16:1) acyltransferase, ER membrane (No1) (r_2893No1)
   diglyceride (1-16:1, 2-16:1) [endoplasmic reticulum membrane] + phosphatidylethanolamine (1-16:1, 2-16:1) [endoplasmic reticulum membrane] + 0.080221 prot_P40345 [cytoplasm] => triglyceride (1-16:1, 2-16:1, 3-16:1) [endoplasmic reticulum membrane] + 1-acylglycerophosphoethanolamine (16:1) [endoplasmic reticulum membrane]
   Genes: LRO1

64. PE (1-18:0, 2-16:1) diacylglycerol (1-16:1, 2-16:1) acyltransferase, ER membrane (reversible) (No1) (r_2894_REVNo1)
   triglyceride (1-16:1, 2-16:1, 3-16:1) [endoplasmic reticulum membrane] + 1-acylglycerophosphoethanolamine (18:0) [endoplasmic reticulum membrane] + 0.080221 prot_P40345 [cytoplasm] => diglyceride (1-16:1, 2-16:1) [endoplasmic reticulum membrane] + phosphatidylethanolamine (1-18:0, 2-16:1) [endoplasmic reticulum membrane]
   Genes: LRO1

65. PE (1-18:0, 2-16:1) diacylglycerol (1-16:1, 2-16:1) acyltransferase, ER membrane (No1) (r_2894No1)
   diglyceride (1-16:1, 2-16:1) [endoplasmic reticulum membrane] + phosphatidylethanolamine (1-18:0, 2-16:1) [endoplasmic reticulum membrane] + 0.080221 prot_P40345 [cytoplasm] => triglyceride (1-16:1, 2-16:1, 3-16:1) [endoplasmic reticulum membrane] + 1-acylglycerophosphoethanolamine (18:0) [endoplasmic reticulum membrane]
   Genes: LRO1

66. PE (1-18:1, 2-16:1) diacylglycerol (1-16:1, 2-16:1) acyltransferase, ER membrane (reversible) (No1) (r_2895_REVNo1)
   triglyceride (1-16:1, 2-16:1, 3-16:1) [endoplasmic reticulum membrane] + 1-acylglycerophosphoethanolamine (18:1) [endoplasmic reticulum membrane] + 0.080221 prot_P40345 [cytoplasm] => diglyceride (1-16:1, 2-16:1) [endoplasmic reticulum membrane] + phosphatidylethanolamine (1-18:1, 2-16:1) [endoplasmic reticulum membrane]
   Genes: LRO1

67. PE (1-18:1, 2-16:1) diacylglycerol (1-16:1, 2-16:1) acyltransferase, ER membrane (No1) (r_2895No1)
   diglyceride (1-16:1, 2-16:1) [endoplasmic reticulum membrane] + phosphatidylethanolamine (1-18:1, 2-16:1) [endoplasmic reticulum membrane] + 0.080221 prot_P40345 [cytoplasm] => triglyceride (1-16:1, 2-16:1, 3-16:1) [endoplasmic reticulum membrane] + 1-acylglycerophosphoethanolamine (18:1) [endoplasmic reticulum membrane]
   Genes: LRO1

68. PC (1-16:0, 2-16:1) diacylglycerol (1-16:1, 2-16:1) acyltransferase, ER membrane (reversible) (No1) (r_2956_REVNo1)
   triglyceride (1-16:1, 2-16:1, 3-16:1) [endoplasmic reticulum membrane] + 1-acylglycerophosphocholine (16:0) [endoplasmic reticulum membrane] + 0.080221 prot_P40345 [cytoplasm] => diglyceride (1-16:1, 2-16:1) [endoplasmic reticulum membrane] + phosphatidylcholine (1-16:0, 2-16:1) [endoplasmic reticulum membrane]
   Genes: LRO1

69. PE (1-16:0, 2-18:1) diacylglycerol (1-16:1, 2-16:1) acyltransferase, ER membrane (No1) (r_2896No1)
   diglyceride (1-16:1, 2-16:1) [endoplasmic reticulum membrane] + phosphatidylethanolamine (1-16:0, 2-18:1) [endoplasmic reticulum membrane] + 0.080221 prot_P40345 [cytoplasm] => triglyceride (1-16:1, 2-16:1, 3-18:1) [endoplasmic reticulum membrane] + 1-acylglycerophosphoethanolamine (16:0) [endoplasmic reticulum membrane]
   Genes: LRO1

70. PE (1-16:1, 2-18:1) diacylglycerol (1-16:1, 2-16:1) acyltransferase, ER membrane (reversible) (No1) (r_2897_REVNo1)
   triglyceride (1-16:1, 2-16:1, 3-18:1) [endoplasmic reticulum membrane] + 1-acylglycerophosphoethanolamine (16:1) [endoplasmic reticulum membrane] + 0.080221 prot_P40345 [cytoplasm] => diglyceride (1-16:1, 2-16:1) [endoplasmic reticulum membrane] + phosphatidylethanolamine (1-16:1, 2-18:1) [endoplasmic reticulum membrane]
   Genes: LRO1

71. PE (1-16:1, 2-18:1) diacylglycerol (1-16:1, 2-16:1) acyltransferase, ER membrane (No1) (r_2897No1)
   diglyceride (1-16:1, 2-16:1) [endoplasmic reticulum membrane] + phosphatidylethanolamine (1-16:1, 2-18:1) [endoplasmic reticulum membrane] + 0.080221 prot_P40345 [cytoplasm] => triglyceride (1-16:1, 2-16:1, 3-18:1) [endoplasmic reticulum membrane] + 1-acylglycerophosphoethanolamine (16:1) [endoplasmic reticulum membrane]
   Genes: LRO1

72. PE (1-18:0, 2-18:1) diacylglycerol (1-16:1, 2-16:1) acyltransferase, ER membrane (reversible) (No1) (r_2898_REVNo1)
   triglyceride (1-16:1, 2-16:1, 3-18:1) [endoplasmic reticulum membrane] + 1-acylglycerophosphoethanolamine (18:0) [endoplasmic reticulum membrane] + 0.080221 prot_P40345 [cytoplasm] => diglyceride (1-16:1, 2-16:1) [endoplasmic reticulum membrane] + phosphatidylethanolamine (1-18:0, 2-18:1) [endoplasmic reticulum membrane]
   Genes: LRO1

73. PE (1-18:0, 2-18:1) diacylglycerol (1-16:1, 2-16:1) acyltransferase, ER membrane (No1) (r_2898No1)
   diglyceride (1-16:1, 2-16:1) [endoplasmic reticulum membrane] + phosphatidylethanolamine (1-18:0, 2-18:1) [endoplasmic reticulum membrane] + 0.080221 prot_P40345 [cytoplasm] => triglyceride (1-16:1, 2-16:1, 3-18:1) [endoplasmic reticulum membrane] + 1-acylglycerophosphoethanolamine (18:0) [endoplasmic reticulum membrane]
   Genes: LRO1

74. PE (1-18:1, 2-18:1) diacylglycerol (1-16:1, 2-16:1) acyltransferase, ER membrane (reversible) (No1) (r_2899_REVNo1)
   triglyceride (1-16:1, 2-16:1, 3-18:1) [endoplasmic reticulum membrane] + 1-acylglycerophosphoethanolamine (18:1) [endoplasmic reticulum membrane] + 0.080221 prot_P40345 [cytoplasm] => diglyceride (1-16:1, 2-16:1) [endoplasmic reticulum membrane] + phosphatidylethanolamine (1-18:1, 2-18:1) [endoplasmic reticulum membrane]
   Genes: LRO1

75. PE (1-18:1, 2-18:1) diacylglycerol (1-16:1, 2-16:1) acyltransferase, ER membrane (No1) (r_2899No1)
   diglyceride (1-16:1, 2-16:1) [endoplasmic reticulum membrane] + phosphatidylethanolamine (1-18:1, 2-18:1) [endoplasmic reticulum membrane] + 0.080221 prot_P40345 [cytoplasm] => triglyceride (1-16:1, 2-16:1, 3-18:1) [endoplasmic reticulum membrane] + 1-acylglycerophosphoethanolamine (18:1) [endoplasmic reticulum membrane]
   Genes: LRO1

76. PC (1-16:0, 2-18:1) diacylglycerol (1-16:1, 2-16:1) acyltransferase, ER membrane (reversible) (No1) (r_2960_REVNo1)
   triglyceride (1-16:1, 2-16:1, 3-18:1) [endoplasmic reticulum membrane] + 1-acylglycerophosphocholine (16:0) [endoplasmic reticulum membrane] + 0.080221 prot_P40345 [cytoplasm] => diglyceride (1-16:1, 2-16:1) [endoplasmic reticulum membrane] + phosphatidylcholine (1-16:0, 2-18:1) [endoplasmic reticulum membrane]
   Genes: LRO1

77. PC (1-16:0, 2-16:1) diacylglycerol (1-16:1, 2-16:1) acyltransferase, ER membrane (No1) (r_2956No1)
   diglyceride (1-16:1, 2-16:1) [endoplasmic reticulum membrane] + phosphatidylcholine (1-16:0, 2-16:1) [endoplasmic reticulum membrane] + 0.080221 prot_P40345 [cytoplasm] => triglyceride (1-16:1, 2-16:1, 3-16:1) [endoplasmic reticulum membrane] + 1-acylglycerophosphocholine (16:0) [endoplasmic reticulum membrane]
   Genes: LRO1

78. PC (1-16:1, 2-16:1) diacylglycerol (1-16:1, 2-16:1) acyltransferase, ER membrane (reversible) (No1) (r_2957_REVNo1)
   triglyceride (1-16:1, 2-16:1, 3-16:1) [endoplasmic reticulum membrane] + 1-acylglycerophosphocholine (16:1) [endoplasmic reticulum membrane] + 0.080221 prot_P40345 [cytoplasm] => diglyceride (1-16:1, 2-16:1) [endoplasmic reticulum membrane] + phosphatidylcholine (1-16:1, 2-16:1) [endoplasmic reticulum membrane]
   Genes: LRO1

79. PC (1-16:1, 2-16:1) diacylglycerol (1-16:1, 2-16:1) acyltransferase, ER membrane (No1) (r_2957No1)
   diglyceride (1-16:1, 2-16:1) [endoplasmic reticulum membrane] + phosphatidylcholine (1-16:1, 2-16:1) [endoplasmic reticulum membrane] + 0.080221 prot_P40345 [cytoplasm] => triglyceride (1-16:1, 2-16:1, 3-16:1) [endoplasmic reticulum membrane] + 1-acylglycerophosphocholine (16:1) [endoplasmic reticulum membrane]
   Genes: LRO1

80. PC (1-18:1, 2-16:1) diacylglycerol (1-16:1, 2-16:1) acyltransferase, ER membrane (reversible) (No1) (r_2959_REVNo1)
   triglyceride (1-16:1, 2-16:1, 3-16:1) [endoplasmic reticulum membrane] + 1-acylglycerophosphocholine (18:1) [endoplasmic reticulum membrane] + 0.080221 prot_P40345 [cytoplasm] => diglyceride (1-16:1, 2-16:1) [endoplasmic reticulum membrane] + phosphatidylcholine (1-18:1, 2-16:1) [endoplasmic reticulum membrane]
   Genes: LRO1

81. PC (1-18:0, 2-16:1) diacylglycerol (1-16:1, 2-16:1) acyltransferase, ER membrane (No1) (r_2958No1)
   diglyceride (1-16:1, 2-16:1) [endoplasmic reticulum membrane] + phosphatidylcholine (1-18:0, 2-16:1) [endoplasmic reticulum membrane] + 0.080221 prot_P40345 [cytoplasm] => triglyceride (1-16:1, 2-16:1, 3-16:1) [endoplasmic reticulum membrane] + 1-acylglycerophosphocholine (18:0) [endoplasmic reticulum membrane]
   Genes: LRO1

82. PC (1-18:0, 2-18:1) diacylglycerol (1-16:1, 2-16:1) acyltransferase, ER membrane (reversible) (No1) (r_2962_REVNo1)
   triglyceride (1-16:1, 2-16:1, 3-18:1) [endoplasmic reticulum membrane] + 1-acylglycerophosphocholine (18:0) [endoplasmic reticulum membrane] + 0.080221 prot_P40345 [cytoplasm] => diglyceride (1-16:1, 2-16:1) [endoplasmic reticulum membrane] + phosphatidylcholine (1-18:0, 2-18:1) [endoplasmic reticulum membrane]
   Genes: LRO1

83. PC (1-18:1, 2-16:1) diacylglycerol (1-16:1, 2-16:1) acyltransferase, ER membrane (No1) (r_2959No1)
   diglyceride (1-16:1, 2-16:1) [endoplasmic reticulum membrane] + phosphatidylcholine (1-18:1, 2-16:1) [endoplasmic reticulum membrane] + 0.080221 prot_P40345 [cytoplasm] => triglyceride (1-16:1, 2-16:1, 3-16:1) [endoplasmic reticulum membrane] + 1-acylglycerophosphocholine (18:1) [endoplasmic reticulum membrane]
   Genes: LRO1

84. PC (1-18:1, 2-18:1) diacylglycerol (1-16:1, 2-16:1) acyltransferase, ER membrane (reversible) (No1) (r_2963_REVNo1)
   triglyceride (1-16:1, 2-16:1, 3-18:1) [endoplasmic reticulum membrane] + 1-acylglycerophosphocholine (18:1) [endoplasmic reticulum membrane] + 0.080221 prot_P40345 [cytoplasm] => diglyceride (1-16:1, 2-16:1) [endoplasmic reticulum membrane] + phosphatidylcholine (1-18:1, 2-18:1) [endoplasmic reticulum membrane]
   Genes: LRO1

85. PC (1-16:0, 2-18:1) diacylglycerol (1-16:1, 2-16:1) acyltransferase, ER membrane (No1) (r_2960No1)
   diglyceride (1-16:1, 2-16:1) [endoplasmic reticulum membrane] + phosphatidylcholine (1-16:0, 2-18:1) [endoplasmic reticulum membrane] + 0.080221 prot_P40345 [cytoplasm] => triglyceride (1-16:1, 2-16:1, 3-18:1) [endoplasmic reticulum membrane] + 1-acylglycerophosphocholine (16:0) [endoplasmic reticulum membrane]
   Genes: LRO1

86. PC (1-16:1, 2-18:1) diacylglycerol (1-16:1, 2-16:1) acyltransferase, ER membrane (reversible) (No1) (r_2961_REVNo1)
   triglyceride (1-16:1, 2-16:1, 3-18:1) [endoplasmic reticulum membrane] + 1-acylglycerophosphocholine (16:1) [endoplasmic reticulum membrane] + 0.080221 prot_P40345 [cytoplasm] => diglyceride (1-16:1, 2-16:1) [endoplasmic reticulum membrane] + phosphatidylcholine (1-16:1, 2-18:1) [endoplasmic reticulum membrane]
   Genes: LRO1

87. PC (1-16:1, 2-18:1) diacylglycerol (1-16:1, 2-16:1) acyltransferase, ER membrane (No1) (r_2961No1)
   diglyceride (1-16:1, 2-16:1) [endoplasmic reticulum membrane] + phosphatidylcholine (1-16:1, 2-18:1) [endoplasmic reticulum membrane] + 0.080221 prot_P40345 [cytoplasm] => triglyceride (1-16:1, 2-16:1, 3-18:1) [endoplasmic reticulum membrane] + 1-acylglycerophosphocholine (16:1) [endoplasmic reticulum membrane]
   Genes: LRO1

88. PC (1-16:1, 2-16:1) diacylglycerol (1-18:0, 2-16:1) acyltransferase, ER membrane (reversible) (No1) (r_2965_REVNo1)
   triglyceride (1-18:0, 2-16:1, 3-16:1) [endoplasmic reticulum membrane] + 1-acylglycerophosphocholine (16:1) [endoplasmic reticulum membrane] + 0.080221 prot_P40345 [cytoplasm] => diglyceride (1-18:0, 2-16:1) [endoplasmic reticulum membrane] + phosphatidylcholine (1-16:1, 2-16:1) [endoplasmic reticulum membrane]
   Genes: LRO1

89. diacylglycerol acyltransferase (1-18:0, 2-16:1, 3-16:0), ER membrane (No1) (r_2372No1)
   palmitoyl-CoA [endoplasmic reticulum membrane] + diglyceride (1-18:0, 2-16:1) [endoplasmic reticulum membrane] + 2.69e-08 prot_P53629 [cytoplasm] => CoA [endoplasmic reticulum membrane] + triglyceride (1-18:0, 2-16:1, 3-16:0) [endoplasmic reticulum membrane]
   Genes: ARE2

90. diacylglycerol acyltransferase (1-18:0, 2-16:1, 3-16:1), ER membrane (No1) (r_2380No1)
   palmitoleoyl-CoA(4-) [endoplasmic reticulum membrane] + diglyceride (1-18:0, 2-16:1) [endoplasmic reticulum membrane] + 2.69e-08 prot_P53629 [cytoplasm] => CoA [endoplasmic reticulum membrane] + triglyceride (1-18:0, 2-16:1, 3-16:1) [endoplasmic reticulum membrane]
   Genes: ARE2

91. PE (1-16:0, 2-16:1) diacylglycerol (1-18:0, 2-16:1) acyltransferase, ER membrane (reversible) (No1) (r_2900_REVNo1)
   triglyceride (1-18:0, 2-16:1, 3-16:1) [endoplasmic reticulum membrane] + 1-acylglycerophosphoethanolamine (16:0) [endoplasmic reticulum membrane] + 0.080221 prot_P40345 [cytoplasm] => diglyceride (1-18:0, 2-16:1) [endoplasmic reticulum membrane] + phosphatidylethanolamine (1-16:0, 2-16:1) [endoplasmic reticulum membrane]
   Genes: LRO1

92. diacylglycerol acyltransferase (1-18:0, 2-16:1, 3-18:0), ER membrane (No1) (r_2388No1)
   stearoyl-CoA [endoplasmic reticulum membrane] + diglyceride (1-18:0, 2-16:1) [endoplasmic reticulum membrane] + 2.69e-08 prot_P53629 [cytoplasm] => CoA [endoplasmic reticulum membrane] + triglyceride (1-18:0, 2-16:1, 3-18:0) [endoplasmic reticulum membrane]
   Genes: ARE2